One subsystem of KBase model GCF_000010645.1, a genome-scale metabolic model of Candidatus Azobacteroides pseudotrichonymphae genomovar. CFP2: 6 reactions and 4 genes.
The model file names no subsystems; reactions are grouped by the subsystem or pathway that their identifiers have in BiGG, VMH, KEGG or MetaCyc, so a group may be only a fragment of its pathway.

1. ATP:4-amino-5-hydroxymethyl-2-methylpyrimidine 5-phosphotransferase, EC 2.7.1.49
   ATP + Toxopyrimidine ⇌ ADP + H+ + 4-Amino-5-phosphomethyl-2-methylpyrimidine  (cytosol)
   Genes: CFPG_RS03635

2. ATP:4-amino-2-methyl-5-phosphomethylpyrimidine phosphotransferase, EC 2.7.4.7
   ATP + H+ + 4-Amino-5-phosphomethyl-2-methylpyrimidine ⇌ ADP + 4-Amino-2-methyl-5-diphosphomethylpyrimidine  (cytosol)
   Genes: CFPG_RS03635

3. 2-methyl-4-amino-5-hydroxymethylpyrimidine-diphosphate:4-methyl-5-(2-phosphoethyl)-thiazole 2-methyl-4-aminopyridine-5-methenyltransferase, EC 2.5.1.3
   4-Methyl-5--2-phosphoethyl-thiazole + 4-Amino-2-methyl-5-diphosphomethylpyrimidine ⇌ PPi + Thiamine phosphate  (cytosol)
   Genes: CFPG_RS04245

4. ATP:thiamin-phosphate phosphotransferase, EC 2.7.4.16
   ATP + H+ + Thiamine phosphate → ADP + TPP  (cytosol)

5. ATP:thiamine diphosphotransferase, EC 2.7.6.2
   ATP + Thiamin ⇌ AMP + TPP + H+  (cytosol)
   Genes: CFPG_RS00815

6. 1-Deoxy-D-xylulose-5-phosphate pyruvate-lyase (carboxylating), EC 2.2.1.7
   Pyruvate + H+ + Glyceraldehyde3-phosphate → CO2 + 1-deoxy-D-xylulose5-phosphate  (cytosol)
   Genes: CFPG_RS03810

Genes: CFPG_RS04245, CFPG_RS03635, CFPG_RS00815, CFPG_RS03810

Subsystem: Thiamine metabolism